Organism: Ethanoligenens harbinense YUAN-3, genome GCF_000178115.2 (Clostridia); 4 of 15 orthologous groups of one pathway present.

- NuoG, NADH dehydrogenase/NADH:ubiquinone oxidoreductase 75 kD subunit (chain G) (COG1034; EC 7.1.1.2): ETHHA_RS13180 (WP_013486450.1, 562 aa)
  a ubiquinone + NADH + 5 H(+)(in) = a ubiquinol + NAD(+) + 4 H(+)(out)
- NuoI, Formate hydrogenlyase subunit 6/NADH:ubiquinone oxidoreductase 23 kD subunit (chain I) (COG1143; EC 7.1.1.2): ETHHA_RS05950 (WP_013485085.1, 401 aa), ETHHA_RS11135 (WP_013486070.1, 379 aa)
  a ubiquinone + NADH + 5 H(+)(in) = a ubiquinol + NAD(+) + 4 H(+)(out)
- NuoF, NADH:ubiquinone oxidoreductase, NADH-binding 51 kD subunit (chain F) (COG1894; EC 7.1.1.2): ETHHA_RS11580 (WP_013486155.1, 614 aa), ETHHA_RS13185 (WP_013486451.1, 624 aa)
  a ubiquinone + NADH + 5 H(+)(in) = a ubiquinol + NAD(+) + 4 H(+)(out)
- NuoE, NADH:ubiquinone oxidoreductase 24 kD subunit (chain E) (COG1905; EC 7.1.1.2): ETHHA_RS13190 (WP_013486452.1, 160 aa)
  a ubiquinone + NADH + 5 H(+)(in) = a ubiquinol + NAD(+) + 4 H(+)(out)
Not found in this genome: NuoB (COG0377), NuoD (COG0649), NuoK (COG0713), NuoA (COG0838), NuoJ (COG0839), NuoC (COG0852), NuoH (COG1005), NuoN (COG1007), NuoM (COG1008), NuoL (COG1009), NDUFA12 (COG3761)

Pathway or system: NADH dehydrogenase.
